L-phenylalanine biosynthesis in Tepidamorphus gemmatus

Class: Amino-acid biosynthesis. Proteins placed by automatic annotation (unreviewed entries).

Sub-pathway: phenylpyruvate from prephenate
Step 1 of 1: prephenate dehydratase (EC 4.2.1.51). Genes: EDC22_108140 (A0A4R3MAG8)
  prephenate + H(+) = 3-phenylpyruvate + CO2 + H2O [RHEA:21648]
